Organism: Iningainema tapete BLCC-T55. Proteins placed by automatic annotation (unreviewed entries).

Member: UDP-N-acetylglucosamine diphosphorylase (EC 2.7.7.23); glucosamine-1-phosphate N-acetyltransferase (EC 2.3.1.157). Genes: glmU (ICL16_21245, A0A8J6XKC0)
  N-acetyl-alpha-D-glucosamine 1-phosphate + UTP + H(+) = UDP-N-acetyl-alpha-D-glucosamine + diphosphate [RHEA:13509]
  alpha-D-glucosamine 1-phosphate + acetyl-CoA = N-acetyl-alpha-D-glucosamine 1-phosphate + CoA + H(+) [RHEA:13725]
Member: UDP-3-O-(3-hydroxymyristoyl)glucosamine N-acyltransferase (EC 2.3.1.191). Genes: lpxD (ICL16_17230, A0A8J6XMN2)
  a UDP-3-O-[(3R)-3-hydroxyacyl]-alpha-D-glucosamine + a (3R)-hydroxyacyl-[ACP] = a UDP-2-N,3-O-bis[(3R)-3-hydroxyacyl]-alpha-D-glucosamine + holo-[ACP] + H(+) [RHEA:53836]

Pathway: LPS lipid A biosynthesis (bacterial outer membrane biogenesis) in Iningainema tapete BLCC-T55.
